Organism: Devosia ginsengisoli. Proteins placed by automatic annotation (unreviewed entries).

Sub-pathway: CoA from (R)-pantothenate
Step 1 of 5: pantothenate kinase (EC 2.7.1.33). Genes: coaA (FPZ08_16425, A0A5B8LWH8)
  (R)-pantothenate + ATP = (R)-4'-phosphopantothenate + ADP + H(+) [RHEA:16373]
Step 4 of 5: pantetheine-phosphate adenylyltransferase (EC 2.7.7.3). Genes: coaD (FPZ08_04670, A0A5B8LQ66)
  (R)-4'-phosphopantetheine + ATP + H(+) = 3'-dephospho-CoA + diphosphate [RHEA:19801]
Step 5 of 5: dephospho-CoA kinase (EC 2.7.1.24). Genes: coaE (FPZ08_16345, A0A5B8LX78)
  3'-dephospho-CoA + ATP = ADP + CoA + H(+) [RHEA:18245]

Pathway: coenzyme A biosynthesis (cofactor biosynthesis) in Devosia ginsengisoli.
